Organism: Bugula neritina. Proteins placed by automatic annotation (unreviewed entries).

Other members. Genes: EB796_014827 (A0A7J7JN61)

Pathway: menaquinone biosynthesis (quinol/quinone metabolism) in Bugula neritina.
